MapMan bin: Lipid metabolism > sphingolipid biosynthesis > serine C-palmitoyltransferase complex > catalytic subunit LCB2
Species: Brassica napus
Database: MapMan bin assignment (PLAZA 5.0)
Identifier: 5.4.1.2
Parent bin: Lipid metabolism > sphingolipid biosynthesis > serine C-palmitoyltransferase complex

Genes assigned to this bin (6):
C01p31490, C03p65960, A06p27920, A06p27910, A01p25220, C03p65950
